Selenocysteinyl-tRNA(Sec) biosynthesis in Mizuhopecten yessoensis

Class: Aminoacyl-tRNA biosynthesis. Proteins placed by automatic annotation (unreviewed entries).

Sub-pathway: selenocysteinyl-tRNA(Sec) from L-seryl-tRNA(Sec) (archaeal/eukaryal route)
Step 2 of 2: O-phospho-L-seryl-tRNA(Sec):L-selenocysteinyl-tRNA synthase (EC 2.9.1.2). Genes: KP79_PYT17362 (A0A210PYB1)
  O-phospho-L-seryl-tRNA(Sec) + selenophosphate + H2O = L-selenocysteinyl-tRNA(Sec) + 2 phosphate [RHEA:25041]
